Pathway: Tyrosine metabolism - Thermomonas carbonis
KEGG pathway tcn00350
Organism: Thermomonas carbonis (Prokaryotes > Bacteria > other Gammaproteobacteria > Thermomonas)
Derived from the reference map by orthology, which does not show that the pathway is active here.
Class: Metabolism > Amino acid metabolism

Tyrosine degradation, tyrosine => homogentisate (module M00044, partly present):
1) L-Tyrosine <=> 3-(4-Hydroxyphenyl)pyruvate. L-Tyrosine + 2-Oxoglutarate <=> 3-(4-Hydroxyphenyl)pyruvate + L-Glutamate (R00734, EC 2.6.1.1, 2.6.1.9). Catalysed by aspartate aminotransferase: H9L16_09325; histidinol-phosphate aminotransferase: H9L16_11555, H9L16_14560.
2) 3-(4-Hydroxyphenyl)pyruvate => Homogentisate. 3-(4-Hydroxyphenyl)pyruvate + Oxygen <=> Homogentisate + CO2 (R02521, EC 1.13.11.27). Catalysed by 4-hydroxyphenylpyruvate dioxygenase: hppD (H9L16_07280).
3) Homogentisate => 4-Maleylacetoacetate. Homogentisate + Oxygen <=> 4-Maleylacetoacetate (R02519, EC 1.13.11.5). Catalysed by homogentisate 1,2-dioxygenase: H9L16_07285.
4) 4-Maleylacetoacetate <=> 4-Fumarylacetoacetate (R03181, EC 5.2.1.2). Catalysed by maleylacetoacetate isomerase: maiA (H9L16_07495).
5) 4-Fumarylacetoacetate => Acetoacetate + Fumarate. Acetoacetate + Fumarate <=> 4-Fumarylacetoacetate + H2O (R01364, EC 3.7.1.2). Catalysed by fumarylacetoacetate (FAA) hydrolase: H9L16_07490.

Further reactions:
Tyramine => 4-Hydroxyphenylacetaldehyde. Tyramine + H2O + Oxygen <=> 4-Hydroxyphenylacetaldehyde + Ammonia + Hydrogen peroxide (R02382, EC 1.4.3.4). Catalysed by monoamine oxidase: H9L16_02740.
3-Fumarylpyruvate => Pyruvate + Fumarate. 3-Fumarylpyruvate + H2O <=> Fumarate + Pyruvate (R01085, EC 3.7.1.20). Catalysed by fumarylpyruvate hydrolase: H9L16_02055.
Dopamine => 3,4-Dihydroxyphenylacetaldehyde. Dopamine + H2O + Oxygen <=> 3,4-Dihydroxyphenylacetaldehyde + Ammonia + Hydrogen peroxide (R04300, EC 1.4.3.4). Catalysed by monoamine oxidase: H9L16_02740.
3-Methoxytyramine => 3-Methoxy-4-hydroxyphenylacetaldehyde. 3-Methoxytyramine + H2O + Oxygen <=> 3-Methoxy-4-hydroxyphenylacetaldehyde + Hydrogen peroxide + Ammonia (R04890, EC 1.4.3.4). Catalysed by monoamine oxidase: H9L16_02740.
L-Noradrenaline => 3,4-Dihydroxymandelaldehyde. L-Noradrenaline + H2O + Oxygen <=> 3,4-Dihydroxymandelaldehyde + Ammonia + Hydrogen peroxide (R02532, EC 1.4.3.4). Catalysed by monoamine oxidase: H9L16_02740.
L-Normetanephrine => 3-Methoxy-4-hydroxyphenylglycolaldehyde. L-Normetanephrine + H2O + Oxygen <=> 3-Methoxy-4-hydroxyphenylglycolaldehyde + Ammonia + Hydrogen peroxide (R04893, EC 1.4.3.4). Catalysed by monoamine oxidase: H9L16_02740.
L-Adrenaline => 3,4-Dihydroxymandelaldehyde. L-Adrenaline + H2O + Oxygen <=> 3,4-Dihydroxymandelaldehyde + Methylamine + Hydrogen peroxide (R02919, EC 1.4.3.4). Catalysed by monoamine oxidase: H9L16_02740.
L-Metanephrine => 3-Methoxy-4-hydroxyphenylglycolaldehyde. L-Metanephrine + H2O + Oxygen <=> 3-Methoxy-4-hydroxyphenylglycolaldehyde + Hydrogen peroxide + Methylamine (R04894, EC 1.4.3.4). Catalysed by monoamine oxidase: H9L16_02740.
3,4-Dihydroxyphenylethyleneglycol <=> 3,4-Dihydroxymandelaldehyde. 3,4-Dihydroxyphenylethyleneglycol + NAD+ <=> 3,4-Dihydroxymandelaldehyde + NADH + H+ (R04880, EC 1.1.1.1). Catalysed by S-(hydroxymethyl)glutathione dehydrogenase / alcohol dehydrogenase: H9L16_03640.
